O-Antigen nucleotide sugar biosynthesis - Methanocaldococcus infernus
KEGG pathway mif00541
Organism: Methanocaldococcus infernus (Prokaryotes > Archaea > Methanobacteriota > Methanocaldococcus)
Projected from a reference pathway through KEGG orthologs, so not all of it need apply to this organism.
Class: Metabolism > Glycan biosynthesis and metabolism

UDP-ManNAcA biosynthesis, UDP-GlcNAc => UDP-ManNAcA (module M01014, complete in this genome)
Step 1: UDP-N-acetyl-alpha-D-glucosamine <=> UDP-N-acetyl-D-mannosamine (R00420, EC 5.1.3.14). Catalysed by UDP-N-acetylglucosamine 2-epimerase (non-hydrolysing): Metin_1206.
Step 2: UDP-N-acetyl-D-mannosamine => UDP-N-acetyl-D-mannosaminouronate. UDP-N-acetyl-D-mannosamine + 2 NAD+ + H2O <=> UDP-N-acetyl-D-mannosaminouronate + 2 NADH + 2 H+ (R03317, EC 1.1.1.336). Catalysed by UDP-N-acetyl-D-mannosaminuronic acid dehydrogenase: Metin_0591.

Further reactions
- UDP-glucose => UDP-glucuronate. UDP-glucose + H2O + 2 NAD+ <=> UDP-glucuronate + 2 NADH + 2 H+ (R00286, EC 1.1.1.22). Catalysed by UDPglucose 6-dehydrogenase: Metin_1456.
- D-Glucose 1-phosphate => dTDP-glucose. dTTP + D-Glucose 1-phosphate <=> Diphosphate + dTDP-glucose (R02328, EC 2.7.7.24). Catalysed by UDP-N-acetylglucosamine diphosphorylase / glucose-1-phosphate thymidylyltransferase / UDP-N-acetylgalactosamine diphosphorylase / glucosamine-1-phosphate N-acetyltransferase / galactosamine-1-phosphate N-acetyltransferase: Metin_0997.
- D-Glucose 1-phosphate <=> UDP-glucose. UTP + D-Glucose 1-phosphate <=> Diphosphate + UDP-glucose (R00289, EC 2.7.7.9). Catalysed by UTP--glucose-1-phosphate uridylyltransferase: Metin_0902.
- N-Acetyl-alpha-D-glucosamine 1-phosphate => UDP-N-acetyl-alpha-D-glucosamine. UTP + N-Acetyl-alpha-D-glucosamine 1-phosphate <=> Diphosphate + UDP-N-acetyl-alpha-D-glucosamine (R00416, EC 2.7.7.23). Catalysed by UDP-N-acetylglucosamine diphosphorylase / glucose-1-phosphate thymidylyltransferase / UDP-N-acetylgalactosamine diphosphorylase / glucosamine-1-phosphate N-acetyltransferase / galactosamine-1-phosphate N-acetyltransferase: Metin_0997.

Modules complete in this genome
- UDP-ManNAcA biosynthesis, UDP-GlcNAc => UDP-ManNAcA (M01014)
